# Protein export - Bradyrhizobium sediminis
KEGG pathway bsei03060
Organism: Bradyrhizobium sediminis (Prokaryotes > Bacteria > Alphaproteobacteria > Bradyrhizobium)
The steps and any description are KEGG's general ones. This genome's genes are matched to them by orthology.
Only part of this genome's gene assignments is listed here.
Class: Genetic Information Processing > Folding, sorting and degradation

The protein export is the active transport of proteins from the cytoplasm to the exterior of the cell, or to the periplasmic compartment in Gram-negative bacteria. The sec dependent pathway is the general protein export system that transports newly synthesized proteins into or across the cell membrane. The translocation channel is formed from a conserved trimeric membrane protein complex, called the Sec61/SecY complex. The twin-arginine translocation (Tat) pathway is another protein transport system that transports folded proteins in bacteria, archaea, and chloroplasts. Many Tat systems comprise three functionally different membrane proteins, TatA, TatB, and TatC, but TatA and TatE seem to have overlapping functions, with TatA having by far the more important role.

Genes:
- ffs (KMZ68_24400): signal recognition particle 4.5S RNA [K01983]
- secA (KMZ68_25165): preprotein translocase subunit SecA [K03070; EC 7.4.2.8]
- secB (KMZ68_00935): preprotein translocase subunit SecB [K03071]
- secD (KMZ68_14470): preprotein translocase subunit SecD [K03072]
- secE (KMZ68_16770): preprotein translocase subunit SecE [K03073]
- secF (KMZ68_14465): preprotein translocase subunit SecF [K03074]
- secG (KMZ68_14715): preprotein translocase subunit SecG [K03075]
- secY (KMZ68_16575): preprotein translocase subunit SecY [K03076]
- lepB (KMZ68_03875): signal peptidase I [K03100; EC 3.4.21.89]
- lepB (KMZ68_15685): signal peptidase I [K03100; EC 3.4.21.89]
- ffh (KMZ68_01740): signal recognition particle subunit SRP54 [K03106; EC 3.6.5.4]
- ftsY (KMZ68_01785): fused signal recognition particle receptor [K03110]
- tatB (KMZ68_14530): sec-independent protein translocase protein TatB [K03117]
- tatC (KMZ68_14525): sec-independent protein translocase protein TatC [K03118]
- yajC (KMZ68_14475): preprotein translocase subunit YajC [K03210]
- yidC (KMZ68_24315): YidC/Oxa1 family membrane protein insertase [K03217]
